Fatty acid biosynthesis in Brucella oryzae

Class: Lipid metabolism. Proteins placed by automatic annotation (unreviewed entries).

Member: enoyl-[acyl-carrier-protein] reductase (NADH) (EC 1.3.1.9). Genes: C3731_16130 (A0A2S7IX74), C3731_14990 (A0A2S7IXJ8)
  a 2,3-saturated acyl-[ACP] + NAD(+) = a (2E)-enoyl-[ACP] + NADH + H(+) [RHEA:10240]
Member: beta-ketoacyl-[acyl-carrier-protein] synthase III (EC 2.3.1.180). Genes: fabH (C3731_01310, A0A2S7J4S4)
  malonyl-[ACP] + acetyl-CoA + H(+) = 3-oxobutanoyl-[ACP] + CO2 + CoA [RHEA:12080]
Member: 3-hydroxyacyl-[acyl-carrier-protein] dehydratase (EC 4.2.1.59); trans-2-decenoyl-[acyl-carrier-protein] isomerase (EC 5.3.3.14). Genes: fabA (C3731_16120, A0A2S7IX92)
  a (3R)-hydroxyacyl-[ACP] = a (2E)-enoyl-[ACP] + H2O [RHEA:13097]
  (3R)-hydroxydecanoyl-[ACP] = (2E)-decenoyl-[ACP] + H2O [RHEA:41860]
  (2E)-decenoyl-[ACP] = (3Z)-decenoyl-[ACP] [RHEA:23568]
Member: 3-oxoacyl-[acyl-carrier-protein] reductase (EC 1.1.1.100). Genes: fabG (C3731_05595, A0A2S7J2P9)
  a (3R)-hydroxyacyl-[ACP] + NADP(+) = a 3-oxoacyl-[ACP] + NADPH + H(+) [RHEA:17397]
Member: beta-ketoacyl-[acyl-carrier-protein] synthase I (EC 2.3.1.41); beta-ketoacyl-[acyl-carrier-protein] synthase II (EC 2.3.1.179). Genes: fabF (C3731_05610, A0A2S7J2R0)
  a fatty acyl-[ACP] + malonyl-[ACP] + H(+) = a 3-oxoacyl-[ACP] + holo-[ACP] + CO2 [RHEA:22836]
  (9Z)-hexadecenoyl-[ACP] + malonyl-[ACP] + H(+) = 3-oxo-(11Z)-octadecenoyl-[ACP] + holo-[ACP] + CO2 [RHEA:55040]
Other members. Genes: C3731_19385 (A0A2S7IVB5), acpP (C3731_05605, A0A2S7J2N8)
